EMBL GEMs Gluconobacter oxydans H24: Glycerophospholipid metabolism
Organism: Gluconobacter oxydans H24
112 reactions and 15 genes.
The model file names no subsystems; reactions are grouped by the subsystem or pathway that their identifiers have in BiGG, VMH, KEGG or MetaCyc, so a group may be only a fragment of its pathway.

1. 2-acyl-glycerophospho-ethanolamine acyltransferase (n-C14:0)
   2-Acyl-sn-glycero-3-phosphoethanolamine (n-C14:0) + ATP + Tetradecanoate (n-C14:0) → AMP + Phosphatidylethanolamine (ditetradecanoyl, n-C14:0) + Diphosphate  (cytosol)
   Genes: WP_007283517.1

2. 2-acyl-glycerophospho-ethanolamine acyltransferase (n-C16:1)
   2-Acyl-sn-glycero-3-phosphoethanolamine (n-C16:1) + ATP + Hexadecenoate (n-C16:1) → AMP + Phosphatidylethanolamine (dihexadec-9enoyl, n-C16:1) + Diphosphate  (cytosol)
   Genes: WP_007283517.1

3. 2-acyl-glycerophospho-ethanolamine acyltransferase (n-C18:0), EC 2.3.1.40
   2-Acyl-sn-glycero-3-phosphoethanolamine (n-C18:0) + ATP + Octadecanoate (n-C18:0) → AMP + Phosphatidylethanolamine (dioctadecanoyl, n-C18:0) + Diphosphate  (cytosol)
   Genes: WP_007283517.1

4. 2-acyl-glycerophospho-ethanolamine acyltransferase (n-C18:1)
   2-Acyl-sn-glycero-3-phosphoethanolamine (n-C18:1) + ATP + Octadecenoate (n-C18:1) → AMP + Phosphatidylethanolamine (dioctadec-11-enoyl, n-C18:1) + Diphosphate  (cytosol)
   Genes: WP_007283517.1

5. Acyl-(acyl carrier protein):phosphate acyltransferase (C12:0)
   Dodecanoyl-ACP (n-C12:0ACP) + H+ + Phosphate → Acyl carrier protein + Dodecanoly-phosphate (n-C12:0)  (cytosol)
   Genes: WP_007283578.1 or (WP_007282219.1 and WP_007283578.1)

6. Acyl-phosphate:glycerol-3-phosphate acyltransferase (C12:0)
   Dodecanoly-phosphate (n-C12:0) + Glycerol 3-phosphate → 1-dodecanoyl-sn-glycerol 3-phosphate + H+ + Phosphate  (cytosol)
   Genes: WP_015072718.1

7. 1-tetradecanoyl-sn-glycerol 3-phosphate O-acyltransferase (n-C12:0), EC 2.3.1.51
   1-dodecanoyl-sn-glycerol 3-phosphate + Dodecanoyl-ACP (n-C12:0ACP) → Acyl carrier protein + 1,2-didodecanoyl-sn-glycerol 3-phosphate  (cytosol)
   Genes: WP_015073648.1

8. CDP-diacylglycerol synthetase (n-C12:0), EC 2.7.7.41
   CTP + H+ + 1,2-didodecanoyl-sn-glycerol 3-phosphate → CDP-1,2-didodecanoylglycerol + Diphosphate  (cytosol)
   Genes: WP_015072269.1

9. CDP-Diacylglycerol pyrophostatase (n-C12:0), EC 3.6.1.26
   CDP-1,2-didodecanoylglycerol + H2O → CMP + 2 H+ + 1,2-didodecanoyl-sn-glycerol 3-phosphate  (cytosol)
   Genes: WP_015072115.1

10. Phosphatidylglycerol synthase (n-C12:0), EC 2.7.8.5
   CDP-1,2-didodecanoylglycerol + Glycerol 3-phosphate → CMP + H+ + Phosphatidylglycerophosphate (didodecanoyl, n-C12:0)  (cytosol)
   Genes: WP_007281884.1

11. Acyl-(acyl carrier protein):phosphate acyltransferase (C14:0)
   H+ + Myristoyl-ACP (n-C14:0ACP) + Phosphate → Acyl carrier protein + Tetradecanoyl-phosphate (n-C14:0)  (cytosol)
   Genes: WP_007283578.1 or (WP_007282219.1 and WP_007283578.1)

12. Acyl-phosphate:glycerol-3-phosphate acyltransferase (C14:0)
   Glycerol 3-phosphate + Tetradecanoyl-phosphate (n-C14:0) → 1-tetradecanoyl-sn-glycerol 3-phosphate + H+ + Phosphate  (cytosol)
   Genes: WP_015072718.1

13. 1-tetradecanoyl-sn-glycerol 3-phosphate O-acyltransferase (n-C14:0), EC 2.3.1.51
   1-tetradecanoyl-sn-glycerol 3-phosphate + Myristoyl-ACP (n-C14:0ACP) → Acyl carrier protein + 1,2-ditetradecanoyl-sn-glycerol 3-phosphate  (cytosol)
   Genes: WP_015073648.1

14. CDP-diacylglycerol synthetase (n-C14:0), EC 2.7.7.41
   CTP + H+ + 1,2-ditetradecanoyl-sn-glycerol 3-phosphate → CDP-1,2-ditetradecanoylglycerol + Diphosphate  (cytosol)
   Genes: WP_015072269.1

15. CDP-Diacylglycerol pyrophostatase (n-C14:0), EC 3.6.1.26
   CDP-1,2-ditetradecanoylglycerol + H2O → CMP + 2 H+ + 1,2-ditetradecanoyl-sn-glycerol 3-phosphate  (cytosol)
   Genes: WP_015072115.1

16. Phosphatidylglycerol synthase (n-C14:0)
   CDP-1,2-ditetradecanoylglycerol + Glycerol 3-phosphate → CMP + H+ + Phosphatidylglycerophosphate (ditetradecanoyl, n-C14:0)  (cytosol)
   Genes: WP_007281884.1

17. Phosphatidylglycerol phosphate phosphatase (n-C14:0)
   H2O + Phosphatidylglycerophosphate (ditetradecanoyl, n-C14:0) → Phosphatidylglycerol (ditetradecanoyl, n-C14:0) + Phosphate  (cytosol)

18. Acyl-(acyl carrier protein):phosphate acyltransferase (C14:1)
   H+ + Phosphate + Cis-tetradec-7-enoyl-[acyl-carrier protein] (n-C14:1) → Acyl carrier protein + Tetradecanoyl-phosphate (n-C14:1)  (cytosol)
   Genes: WP_007283578.1 or (WP_007282219.1 and WP_007283578.1)

19. Acyl-phosphate:glycerol-3-phosphate acyltransferase (C14:1)
   Glycerol 3-phosphate + Tetradecanoyl-phosphate (n-C14:1) → 1-tetradec-7-enoyl-sn-glycerol 3-phosphate + H+ + Phosphate  (cytosol)
   Genes: WP_015072718.1

20. 1-tetradec-7-enoyl-sn-glycerol 3-phosphate O-acyltransferase (n-C14:1), EC 2.3.1.51
   1-tetradec-7-enoyl-sn-glycerol 3-phosphate + Cis-tetradec-7-enoyl-[acyl-carrier protein] (n-C14:1) → Acyl carrier protein + 1,2-ditetradec-7-enoyl-sn-glycerol 3-phosphate  (cytosol)
   Genes: WP_015073648.1

21. CDP-diacylglycerol synthetase (n-C14:1), EC 2.7.7.41
   CTP + H+ + 1,2-ditetradec-7-enoyl-sn-glycerol 3-phosphate → CDP-1,2-ditetradec-7-enoylglycerol + Diphosphate  (cytosol)
   Genes: WP_015072269.1

22. CDP-Diacylglycerol pyrophostatase (n-C14:1), EC 3.6.1.26
   CDP-1,2-ditetradec-7-enoylglycerol + H2O → CMP + 2 H+ + 1,2-ditetradec-7-enoyl-sn-glycerol 3-phosphate  (cytosol)
   Genes: WP_015072115.1

23. Phosphatidylglycerol synthase (n-C14:1)
   CDP-1,2-ditetradec-7-enoylglycerol + Glycerol 3-phosphate → CMP + H+ + Phosphatidylglycerophosphate (ditetradec-7-enoyl, n-C14:1)  (cytosol)
   Genes: WP_007281884.1

24. Acyl-(acyl carrier protein):phosphate acyltransferase (C16:0)
   H+ + Palmitoyl-ACP (n-C16:0ACP) + Phosphate → Acyl carrier protein + Hexadecanoyl-phosphate (n-C16:0)  (cytosol)
   Genes: WP_007283578.1 or (WP_007282219.1 and WP_007283578.1)

25. Acyl-phosphate:glycerol-3-phosphate acyltransferase (C16:0)
   Glycerol 3-phosphate + Hexadecanoyl-phosphate (n-C16:0) → 1-hexadecanoyl-sn-glycerol 3-phosphate + H+ + Phosphate  (cytosol)
   Genes: WP_015072718.1

26. 1-hexadecanoyl-sn-glycerol 3-phosphate O-acyltransferase (n-C16:0), EC 2.3.1.51
   1-hexadecanoyl-sn-glycerol 3-phosphate + Palmitoyl-ACP (n-C16:0ACP) → Acyl carrier protein + 1,2-dihexadecanoyl-sn-glycerol 3-phosphate  (cytosol)
   Genes: WP_015073648.1 or WP_015074809.1

27. CDP-diacylglycerol synthetase (n-C16:0), EC 2.7.7.41
   CTP + H+ + 1,2-dihexadecanoyl-sn-glycerol 3-phosphate → CDP-1,2-dihexadecanoylglycerol + Diphosphate  (cytosol)
   Genes: WP_015072269.1

28. CDP-Diacylglycerol pyrophostatase (n-C16:0), EC 3.6.1.26
   CDP-1,2-dihexadecanoylglycerol + H2O → CMP + 2 H+ + 1,2-dihexadecanoyl-sn-glycerol 3-phosphate  (cytosol)
   Genes: WP_015072115.1

29. CDPPT160
   CDP-1,2-dihexadecanoylglycerol + Myo-Inositol → CMP + H+ + Phosphatidyl 1D myo inositol  (cytosol)

30. Phosphatidylglycerol synthase (n-C16:0), EC 2.7.8.5
   CDP-1,2-dihexadecanoylglycerol + Glycerol 3-phosphate → CMP + H+ + Phosphatidylglycerophosphate (dihexadecanoyl, n-C16:0)  (cytosol)
   Genes: WP_007281884.1

31. Phosphatidylglycerol phosphate phosphatase (n-C16:0), EC 3.1.3.27
   H2O + Phosphatidylglycerophosphate (dihexadecanoyl, n-C16:0) → Phosphatidylglycerol (dihexadecanoyl, n-C16:0) + Phosphate  (cytosol)

32. Phosphatidylserine syntase (n-C16:0), EC 2.7.8.8
   CDP-1,2-dihexadecanoylglycerol + L-Serine → CMP + H+ + Phosphatidylserine (dihexadecanoyl, n-C16:0)  (cytosol)
   Genes: WP_015073642.1

33. Phosphatidylserine decarboxylase (n-C16:0), EC 4.1.1.65
   H+ + Phosphatidylserine (dihexadecanoyl, n-C16:0) → CO2 + Phosphatidylethanolamine (dihexadecanoyl, n-C16:0)  (cytosol)
   Genes: WP_007282823.1

34. Acyl-(acyl carrier protein):phosphate acyltransferase (C16:1)
   H+ + Cis-hexadec-9-enoyl-[acyl-carrier protein] (n-C16:1) + Phosphate → Acyl carrier protein + Hexadecanoyl-phosphate (n-C16:1)  (cytosol)
   Genes: WP_007283578.1 or (WP_007282219.1 and WP_007283578.1)

35. Acyl-phosphate:glycerol-3-phosphate acyltransferase (C16:1)
   Glycerol 3-phosphate + Hexadecanoyl-phosphate (n-C16:1) → 1-hexadec-9-enoyl-sn-glycerol 3-phosphate + H+ + Phosphate  (cytosol)
   Genes: WP_015072718.1

36. 1-hexadec-7-enoyl-sn-glycerol 3-phosphate O-acyltransferase (n-C16:1), EC 2.3.1.51
   1-hexadec-9-enoyl-sn-glycerol 3-phosphate + Cis-hexadec-9-enoyl-[acyl-carrier protein] (n-C16:1) → Acyl carrier protein + 1,2-dihexadec-9-enoyl-sn-glycerol 3-phosphate  (cytosol)
   Genes: WP_015073648.1

37. CDP-diacylglycerol synthetase (n-C16:1), EC 2.7.7.41
   CTP + H+ + 1,2-dihexadec-9-enoyl-sn-glycerol 3-phosphate → CDP-1,2-dihexadec-9-enoylglycerol + Diphosphate  (cytosol)
   Genes: WP_015072269.1

38. CDP-Diacylglycerol pyrophostatase (n-C16:1), EC 3.6.1.26
   CDP-1,2-dihexadec-9-enoylglycerol + H2O → CMP + 2 H+ + 1,2-dihexadec-9-enoyl-sn-glycerol 3-phosphate  (cytosol)
   Genes: WP_015072115.1

39. Phosphatidylglycerol synthase (n-C16:1), EC 2.7.8.5
   CDP-1,2-dihexadec-9-enoylglycerol + Glycerol 3-phosphate → CMP + H+ + Phosphatidylglycerophosphate (dihexadec-9-enoyl, n-C16:1)  (cytosol)
   Genes: WP_007281884.1

40. Phosphatidylglycerol phosphate phosphatase (n-C16:1), EC 3.1.3.27
   H2O + Phosphatidylglycerophosphate (dihexadec-9-enoyl, n-C16:1) → Phosphatidylglycerol (dihexadec-9-enoyl, n-C16:1) + Phosphate  (cytosol)

41. Acyl-(acyl carrier protein):phosphate acyltransferase (C18:0)
   H+ + Octadecanoyl-ACP (n-C18:0ACP) + Phosphate → Acyl carrier protein + Octadecanoyl-phosphate (n-C18:0)  (cytosol)
   Genes: WP_007283578.1 or (WP_007282219.1 and WP_007283578.1)

42. Acyl-phosphate:glycerol-3-phosphate acyltransferase (C18:0)
   Glycerol 3-phosphate + Octadecanoyl-phosphate (n-C18:0) → 1-octadecanoyl-sn-glycerol 3-phosphate + H+ + Phosphate  (cytosol)
   Genes: WP_015072718.1

43. 1-octadecanoyl-sn-glycerol 3-phosphate O-acyltransferase (n-C18:0), EC 2.3.1.51
   1-octadecanoyl-sn-glycerol 3-phosphate + Octadecanoyl-ACP (n-C18:0ACP) → Acyl carrier protein + 1,2-dioctadecanoyl-sn-glycerol 3-phosphate  (cytosol)
   Genes: WP_015073648.1

44. CDP-diacylglycerol synthetase (n-C18:0), EC 2.7.7.41
   CTP + H+ + 1,2-dioctadecanoyl-sn-glycerol 3-phosphate → CDP-1,2-dioctadecanoylglycerol + Diphosphate  (cytosol)
   Genes: WP_015072269.1

45. CDP-Diacylglycerol pyrophostatase (n-C18:0), EC 3.6.1.26
   CDP-1,2-dioctadecanoylglycerol + H2O → CMP + 2 H+ + 1,2-dioctadecanoyl-sn-glycerol 3-phosphate  (cytosol)
   Genes: WP_015072115.1

46. Phosphatidylglycerol synthase (n-C18:0), EC 2.7.8.5
   CDP-1,2-dioctadecanoylglycerol + Glycerol 3-phosphate → CMP + H+ + Phosphatidylglycerophosphate (dioctadecanoyl, n-C18:0)  (cytosol)
   Genes: WP_007281884.1

47. Phosphatidylglycerol phosphate phosphatase (n-C18:0), EC 3.1.3.27
   H2O + Phosphatidylglycerophosphate (dioctadecanoyl, n-C18:0) → Phosphatidylglycerol (dioctadecanoyl, n-C18:0) + Phosphate  (cytosol)

48. Phosphatidylserine syntase (n-C18:0), EC 2.7.8.8
   CDP-1,2-dioctadecanoylglycerol + L-Serine → CMP + H+ + Phosphatidylserine (dioctadecanoyl, n-C18:0)  (cytosol)
   Genes: WP_015073642.1

49. Phosphatidylserine decarboxylase (n-C18:0), EC 4.1.1.65
   H+ + Phosphatidylserine (dioctadecanoyl, n-C18:0) → CO2 + Phosphatidylethanolamine (dioctadecanoyl, n-C18:0)  (cytosol)
   Genes: WP_007282823.1

50. Acyl-(acyl carrier protein):phosphate acyltransferase (C18:1)
   H+ + Cis-octadec-11-enoyl-[acyl-carrier protein] (n-C18:1) + Phosphate → Acyl carrier protein + Octadecanoyl-phosphate (n-C18:1)  (cytosol)
   Genes: WP_007283578.1 or (WP_007282219.1 and WP_007283578.1)

51. Acyl-phosphate:glycerol-3-phosphate acyltransferase (C18:1)
   Glycerol 3-phosphate + Octadecanoyl-phosphate (n-C18:1) → 1-octadec-11-enoyl-sn-glycerol 3-phosphate + H+ + Phosphate  (cytosol)
   Genes: WP_015072718.1

52. 1-octadec-7-enoyl-sn-glycerol 3-phosphate O-acyltransferase (n-C18:1), EC 2.3.1.51
   1-octadec-11-enoyl-sn-glycerol 3-phosphate + Cis-octadec-11-enoyl-[acyl-carrier protein] (n-C18:1) → Acyl carrier protein + 1,2-dioctadec-11-enoyl-sn-glycerol 3-phosphate  (cytosol)
   Genes: WP_015073648.1

53. CDP-diacylglycerol synthetase (n-C18:1), EC 2.7.7.41
   CTP + H+ + 1,2-dioctadec-11-enoyl-sn-glycerol 3-phosphate → CDP-1,2-dioctadec-11-enoylglycerol + Diphosphate  (cytosol)
   Genes: WP_015072269.1

54. CDP-Diacylglycerol pyrophostatase (n-C18:1), EC 3.6.1.26
   CDP-1,2-dioctadec-11-enoylglycerol + H2O → CMP + 2 H+ + 1,2-dioctadec-11-enoyl-sn-glycerol 3-phosphate  (cytosol)
   Genes: WP_015072115.1

55. Phosphatidylglycerol synthase (n-C18:1), EC 2.7.8.5
   CDP-1,2-dioctadec-11-enoylglycerol + Glycerol 3-phosphate → CMP + H+ + Phosphatidylglycerophosphate (dioctadec-11-enoyl, n-C18:1)  (cytosol)
   Genes: WP_007281884.1

56. Phosphatidylglycerol phosphate phosphatase (n-C18:1), EC 3.1.3.27
   H2O + Phosphatidylglycerophosphate (dioctadec-11-enoyl, n-C18:1) → Phosphatidylglycerol (dioctadec-11-enoyl, n-C18:1) + Phosphate  (cytosol)

57. Diacylglycerol kinase (n-C16:0), EC 2.7.1.107
   1,2-Diacyl-sn-glycerol (dihexadecanoyl, n-C16:0) + ATP → ADP + H+ + 1,2-dihexadecanoyl-sn-glycerol 3-phosphate  (cytosol)

58. Glycerophosphodiester phosphodiesterase (Glycerophosphoglycerol), EC 3.1.4.46
   Glycerophosphoglycerol + H2O → Glycerol + Glycerol 3-phosphate + H+  (periplasm)
   Genes: WP_015072312.1

59. Cardiolipin synthase (periplasmic, n-C12:0)
   2 Phosphatidylglycerol (didodecanoyl, n-C12:0) ⇌ Cardiolipin (tetradodecanoyl, n-C12:0) + Glycerol  (periplasm)
   Genes: WP_015073900.1

60. Cardiolipin hydrolase (periplasm, n-C12:0)
   Cardiolipin (tetradodecanoyl, n-C12:0) + H2O → H+ + 1,2-didodecanoyl-sn-glycerol 3-phosphate + Phosphatidylglycerol (didodecanoyl, n-C12:0)  (periplasm)

61. Phospholipase A1 (phosphatidate, n-C12:0) (periplasm), EC 3.1.1.32
   H2O + 1,2-didodecanoyl-sn-glycerol 3-phosphate → 2-dodecanoyl-sn-glycerol 3-phosphate + Dodecanoate (n-C12:0)  (periplasm)

62. Phospholipase A1 (phosphatidylglycerol, n-C12:0) (periplasm)
   H2O + Phosphatidylglycerol (didodecanoyl, n-C12:0) → 2-Acyl-sn-glycero-3-phosphoglycerol (n-C12:0) + Dodecanoate (n-C12:0) + H+  (periplasm)

63. Cardiolipin synthase (periplasmic, n-C14:0)
   2 Phosphatidylglycerol (ditetradecanoyl, n-C14:0) ⇌ Cardiolipin (tetratetradecanoyl, n-C14:0) + Glycerol  (periplasm)
   Genes: WP_015073900.1

64. Cardiolipin hydrolase (periplasm, n-C14:0)
   Cardiolipin (tetratetradecanoyl, n-C14:0) + H2O → H+ + 1,2-ditetradecanoyl-sn-glycerol 3-phosphate + Phosphatidylglycerol (ditetradecanoyl, n-C14:0)  (periplasm)

65. Phospholipase A2 (phosphatidate, n-C14:0) (periplasm), EC 3.1.1.4
   H2O + 1,2-ditetradecanoyl-sn-glycerol 3-phosphate → 1-tetradecanoyl-sn-glycerol 3-phosphate + H+ + Tetradecanoate (n-C14:0)  (periplasm)

66. Lysophospholipase L1 (2-acylglycerophosphotidate, n-C14:0) (periplasm), EC 3.1.1.5
   1-tetradecanoyl-sn-glycerol 3-phosphate + H2O → Glycerol 3-phosphate + H+ + Tetradecanoate (n-C14:0)  (periplasm)

67. Cardiolipin synthase (periplasmic, n-C14:1)
   2 Phosphatidylglycerol (ditetradec-7-enoyl, n-C14:1) ⇌ Cardiolipin (tetratetradec-7-enoyl, n-C14:1) + Glycerol  (periplasm)
   Genes: WP_015073900.1

68. Cardiolipin hydrolase (periplasm, n-C14:1)
   Cardiolipin (tetratetradec-7-enoyl, n-C14:1) + H2O → H+ + 1,2-ditetradec-7-enoyl-sn-glycerol 3-phosphate + Phosphatidylglycerol (ditetradec-7-enoyl, n-C14:1)  (periplasm)

69. Phospholipase A1 (phosphatidate, n-C14:1) (periplasm), EC 3.1.1.32
   H2O + 1,2-ditetradec-7-enoyl-sn-glycerol 3-phosphate → 2-tetradec-7-enoyl-sn-glycerol 3-phosphate + Tetradecenoate (n-C14:1)  (periplasm)

70. Phospholipase A1 (phosphatidylglycerol, n-C14:1) (periplasm)
   H2O + Phosphatidylglycerol (ditetradec-7-enoyl, n-C14:1) → 2-Acyl-sn-glycero-3-phosphoglycerol (n-C14:1) + H+ + Tetradecenoate (n-C14:1)  (periplasm)

71. Cardiolipin synthase (periplasmic, n-C16:0)
   2 Phosphatidylglycerol (dihexadecanoyl, n-C16:0) ⇌ Cardiolipin (tetrahexadecanoyl, n-C16:0) + Glycerol  (periplasm)
   Genes: WP_015073900.1

72. Cardiolipin hydrolase (periplasm, n-C16:0)
   Cardiolipin (tetrahexadecanoyl, n-C16:0) + H2O → H+ + 1,2-dihexadecanoyl-sn-glycerol 3-phosphate + Phosphatidylglycerol (dihexadecanoyl, n-C16:0)  (periplasm)

73. Phospholipase A2 (phosphatidate, n-C16:0) (periplasm), EC 3.1.1.4
   H2O + 1,2-dihexadecanoyl-sn-glycerol 3-phosphate → 1-hexadecanoyl-sn-glycerol 3-phosphate + H+ + Hexadecanoate (n-C16:0)  (periplasm)

74. Lysophospholipase L1 (2-acylglycerophosphotidate, n-C16:0) (periplasm), EC 3.1.1.5
   1-hexadecanoyl-sn-glycerol 3-phosphate + H2O → Glycerol 3-phosphate + H+ + Hexadecanoate (n-C16:0)  (periplasm)

75. Cardiolipin synthase (periplasmic, n-C16:1)
   2 Phosphatidylglycerol (dihexadec-9-enoyl, n-C16:1) ⇌ Cardiolipin (tetrahexadec-9-enoyl, n-C16:1) + Glycerol  (periplasm)
   Genes: WP_015073900.1

76. Cardiolipin hydrolase (periplasm, n-C16:1)
   Cardiolipin (tetrahexadec-9-enoyl, n-C16:1) + H2O → H+ + 1,2-dihexadec-9-enoyl-sn-glycerol 3-phosphate + Phosphatidylglycerol (dihexadec-9-enoyl, n-C16:1)  (periplasm)

77. Phospholipase A2 (phosphatidate, n-C16:1) (periplasm)
   H2O + 1,2-dihexadec-9-enoyl-sn-glycerol 3-phosphate → 1-hexadec-9-enoyl-sn-glycerol 3-phosphate + H+ + Hexadecenoate (n-C16:1)  (periplasm)

78. Lysophospholipase L1 (2-acylglycerophosphotidate, n-C16:1) (periplasm)
   1-hexadec-9-enoyl-sn-glycerol 3-phosphate + H2O → Glycerol 3-phosphate + H+ + Hexadecenoate (n-C16:1)  (periplasm)

79. Cardiolipin synthase (periplasmic, n-C18:0)
   2 Phosphatidylglycerol (dioctadecanoyl, n-C18:0) ⇌ Cardiolipin (tetraoctadecanoyl, n-C18:0) + Glycerol  (periplasm)
   Genes: WP_015073900.1

80. Cardiolipin hydrolase (periplasm, n-C18:0)
   Cardiolipin (tetraoctadecanoyl, n-C18:0) + H2O → H+ + 1,2-dioctadecanoyl-sn-glycerol 3-phosphate + Phosphatidylglycerol (dioctadecanoyl, n-C18:0)  (periplasm)

81. Phospholipase A2 (phosphatidate, n-C18:0) (periplasm), EC 3.1.1.4
   H2O + 1,2-dioctadecanoyl-sn-glycerol 3-phosphate → 1-octadecanoyl-sn-glycerol 3-phosphate + H+ + Octadecanoate (n-C18:0)  (periplasm)

82. Lysophospholipase L1 (2-acylglycerophosphotidate, n-C18:0) (periplasm), EC 3.1.1.5
   1-octadecanoyl-sn-glycerol 3-phosphate + H2O → Glycerol 3-phosphate + H+ + Octadecanoate (n-C18:0)  (periplasm)

83. Cardiolipin synthase (periplasmic, n-C18:1)
   2 Phosphatidylglycerol (dioctadec-11-enoyl, n-C18:1) ⇌ Cardiolipin (tetraoctadec-11-enoyl, n-C18:1) + Glycerol  (periplasm)
   Genes: WP_015073900.1

84. Cardiolipin hydrolase (periplasm, n-C18:1)
   Cardiolipin (tetraoctadec-11-enoyl, n-C18:1) + H2O → H+ + 1,2-dioctadec-11-enoyl-sn-glycerol 3-phosphate + Phosphatidylglycerol (dioctadec-11-enoyl, n-C18:1)  (periplasm)

85. Phospholipase A2 (phosphatidate, n-C18:1) (periplasm)
   H2O + 1,2-dioctadec-11-enoyl-sn-glycerol 3-phosphate → 1-octadec-11-enoyl-sn-glycerol 3-phosphate + H+ + Octadecenoate (n-C18:1)  (periplasm)

86. Lysophospholipase L1 (2-acylglycerophosphotidate, n-C18:1) (periplasm)
   1-octadec-11-enoyl-sn-glycerol 3-phosphate + H2O → Glycerol 3-phosphate + H+ + Octadecenoate (n-C18:1)  (periplasm)

87. Lysophospholipase L2 (2-acylglycerophosphotidate, n-C12:0), EC 3.1.1.5
   2-dodecanoyl-sn-glycerol 3-phosphate + H2O → Dodecanoate (n-C12:0) + Glycerol 3-phosphate + 2 H+  (cytosol)

88. 2-acyl-glycerophospho-ethanolamine acyltransferase (n-C12:0)
   2-Acyl-sn-glycero-3-phosphoethanolamine (n-C12:0) + ATP + Dodecanoate (n-C12:0) → AMP + Phosphatidylethanolamine (didodecanoyl, n-C12:0) + Diphosphate  (cytosol)
   Genes: WP_007283517.1

89. 2-acyl-glycerophospho-glycerol acyltransferase (n-C12:0)
   2-Acyl-sn-glycero-3-phosphoglycerol (n-C12:0) + ATP + Dodecanoate (n-C12:0) → AMP + Phosphatidylglycerol (didodecanoyl, n-C12:0) + Diphosphate  (cytosol)
   Genes: WP_007283517.1

90. Glycerol-3-phosphate dehydrogenase (NAD), EC 1.1.1.94
   Glycerol 3-phosphate + Nicotinamide adenine dinucleotide ⇌ Dihydroxyacetone phosphate + H+ + Nicotinamide adenine dinucleotide - reduced  (cytosol)
   Genes: WP_015072163.1

91. Lysophospholipase L2 (2-acylglycerophosphotidate, n-C14:1), EC 3.1.1.5
   2-tetradec-7-enoyl-sn-glycerol 3-phosphate + H2O → Glycerol 3-phosphate + 2 H+ + Tetradecenoate (n-C14:1)  (cytosol)

92. 2-acyl-glycerophospho-ethanolamine acyltransferase (n-C14:1)
   2-Acyl-sn-glycero-3-phosphoethanolamine (n-C14:1) + ATP + Tetradecenoate (n-C14:1) → AMP + Phosphatidylethanolamine (ditetradec-7-enoyl, n-C14:1) + Diphosphate  (cytosol)
   Genes: WP_007283517.1

93. 2-acyl-glycerophospho-glycerol acyltransferase (n-C14:1)
   2-Acyl-sn-glycero-3-phosphoglycerol (n-C14:1) + ATP + Tetradecenoate (n-C14:1) → AMP + Phosphatidylglycerol (ditetradec-7-enoyl, n-C14:1) + Diphosphate  (cytosol)
   Genes: WP_007283517.1

94. Lysophospholipase L2 (2-acylglycerophosphoethanolamine, n-C16:0), EC 3.1.1.5
   2-Acyl-sn-glycero-3-phosphoethanolamine (n-C16:0) + H2O → Sn-Glycero-3-phosphoethanolamine + H+ + Hexadecanoate (n-C16:0)  (cytosol)

95. Glycerophosphodiester phosphodiesterase (Glycerophosphoethanolamine), EC 3.1.4.46
   Sn-Glycero-3-phosphoethanolamine + H2O → Ethanolamine + Glycerol 3-phosphate + H+  (cytosol)
   Genes: WP_015072312.1 or WP_015073269.1

96. 2-acyl-glycerophospho-ethanolamine acyltransferase (n-C16:0), EC 2.3.1.40
   2-Acyl-sn-glycero-3-phosphoethanolamine (n-C16:0) + ATP + Hexadecanoate (n-C16:0) → AMP + Phosphatidylethanolamine (dihexadecanoyl, n-C16:0) + Diphosphate  (cytosol)
   Genes: WP_007283517.1

97. Phosphatidylglycerol phosphate phosphatase (periplasm, n-C14:0), EC 3.1.3.27
   H2O + Phosphatidylglycerophosphate (didodecanoyl, n-C12:0) → Phosphatidylglycerol (didodecanoyl, n-C12:0) + Phosphate  (periplasm)

98. Phosphatidylglycerol phosphate phosphatase (periplasm, n-C14:0)
   H2O + Phosphatidylglycerophosphate (ditetradecanoyl, n-C14:0) → Phosphatidylglycerol (ditetradecanoyl, n-C14:0) + Phosphate  (periplasm)

99. Phosphatidylglycerol phosphate phosphatase (periplasm, n-C14:1)
   H2O + Phosphatidylglycerophosphate (ditetradec-7-enoyl, n-C14:1) → Phosphatidylglycerol (ditetradec-7-enoyl, n-C14:1) + Phosphate  (periplasm)

100. Phosphatidylglycerol phosphate phosphatase (periplasm, n-C16:0), EC 3.1.3.27
   H2O + Phosphatidylglycerophosphate (dihexadecanoyl, n-C16:0) → Phosphatidylglycerol (dihexadecanoyl, n-C16:0) + Phosphate  (periplasm)

101. Phosphatidylglycerol phosphate phosphatase (periplasm, n-C16:1), EC 3.1.3.27
   H2O + Phosphatidylglycerophosphate (dihexadec-9-enoyl, n-C16:1) → Phosphatidylglycerol (dihexadec-9-enoyl, n-C16:1) + Phosphate  (periplasm)

102. Phosphatidylglycerol phosphate phosphatase (periplasm, n-C18:0), EC 3.1.3.27
   H2O + Phosphatidylglycerophosphate (dioctadecanoyl, n-C18:0) → Phosphatidylglycerol (dioctadecanoyl, n-C18:0) + Phosphate  (periplasm)

103. Phosphatidylglycerol phosphate phosphatase (periplasm, n-C18:1), EC 3.1.3.27
   H2O + Phosphatidylglycerophosphate (dioctadec-11-enoyl, n-C18:1) → Phosphatidylglycerol (dioctadec-11-enoyl, n-C18:1) + Phosphate  (periplasm)

104. Phospholipase A1 (phosphatidylethanolamine, n-C12:0) (periplasm)
   H2O + Phosphatidylethanolamine (didodecanoyl, n-C12:0) → 2-Acyl-sn-glycero-3-phosphoethanolamine (n-C12:0) + Dodecanoate (n-C12:0) + H+  (periplasm)

105. Phospholipase A1 (phosphatidylethanolamine, n-C14:0) (periplasm)
   H2O + Phosphatidylethanolamine (ditetradecanoyl, n-C14:0) → 2-Acyl-sn-glycero-3-phosphoethanolamine (n-C14:0) + H+ + Tetradecanoate (n-C14:0)  (periplasm)

106. Phospholipase A1 (phosphatidylethanolamine, n-C14:1) (periplasm)
   H2O + Phosphatidylethanolamine (ditetradec-7-enoyl, n-C14:1) → 2-Acyl-sn-glycero-3-phosphoethanolamine (n-C14:1) + H+ + Tetradecenoate (n-C14:1)  (periplasm)

107. Phospholipase A1 (phosphatidylethanolamine, n-C16:0) (periplasm), EC 3.1.1.32
   H2O + Phosphatidylethanolamine (dihexadecanoyl, n-C16:0) → 2-Acyl-sn-glycero-3-phosphoethanolamine (n-C16:0) + H+ + Hexadecanoate (n-C16:0)  (periplasm)

108. Phospholipase A1 (phosphatidylethanolamine, n-C16:1) (periplasm)
   H2O + Phosphatidylethanolamine (dihexadec-9enoyl, n-C16:1) → 2-Acyl-sn-glycero-3-phosphoethanolamine (n-C16:1) + H+ + Hexadecenoate (n-C16:1)  (periplasm)

109. Phospholipase A1 (phosphatidylethanolamine, n-C18:1) (periplasm)
   H2O + Phosphatidylethanolamine (dioctadec-11-enoyl, n-C18:1) → 2-Acyl-sn-glycero-3-phosphoethanolamine (n-C18:1) + H+ + Octadecenoate (n-C18:1)  (periplasm)

110. Phospholipase A2 (phosphatidylethanolamine, n-C18:0) (periplasm)
   H2O + Phosphatidylethanolamine (dioctadecanoyl, n-C18:0) → 1-Acyl-sn-glycero-3-phosphoethanolamine (n-C18:0) + H+ + Octadecanoate (n-C18:0)  (periplasm)

111. Lysophospholipase L1 (2-acylglycerophosphoethanolamine, n-C18:0) (periplasm)
   1-Acyl-sn-glycero-3-phosphoethanolamine (n-C18:0) + H2O → Sn-Glycero-3-phosphoethanolamine + H+ + Octadecanoate (n-C18:0)  (periplasm)

112. Glycerophosphodiester phosphodiesterase (Glycerophosphoethanolamine), EC 3.1.4.46
   Sn-Glycero-3-phosphoethanolamine + H2O → Ethanolamine + Glycerol 3-phosphate + H+  (periplasm)
   Genes: WP_015072312.1

Genes: WP_007283517.1, WP_007283578.1, WP_007282219.1, WP_015073648.1, WP_015074809.1, WP_015072718.1, WP_015072115.1, WP_015073900.1, WP_015072269.1, WP_015072163.1, WP_015072312.1, WP_015073269.1, WP_007281884.1, WP_007282823.1, WP_015073642.1